Lysine metabolism in Devosia lucknowensis L15
Subsystem of EMBL GEMs Devosia lucknowensis L15, a genome-scale metabolic model of Devosia lucknowensis L15. It holds 17 reactions and 7 genes.
The model file names no subsystems; reactions are grouped by the subsystem or pathway that their identifiers have in BiGG, VMH, KEGG or MetaCyc, so a group may be only a fragment of its pathway.

reaction | equation | compartment | EC | gene rule | PMID
Lysine oxygenase | L-Lysine + O2 -> CO2 + H+ + H2O + 5-Aminopentanamide | cytosol | 1.13.12.2 | - | -
APENTAMAH | H2O + 5-Aminopentanamide -> 5-Aminopentanoate + Ammonia | cytosol | 3.5.1.30 | - | -
5-aminopentanoate:2-oxoglutarate aminotransferase | 2-Oxoglutarate + 5-Aminopentanoate <-> L-Glutamate + 5-Oxopentanoate | cytosol | 2.6.1.48 | - | -
2 aminoadipate transaminase | L-Glutamate + 2 Oxoadipate <-> 2-Oxoglutarate + L 2 Aminoadipate | cytosol | 2.6.1.39 | - | -
D Lysine2 oxoglutarate aminotransferase | 2-Oxoglutarate + D-Lysine <-> D-Glutamate + 6-Amino-2-oxohexanoate | cytosol | - | - | -
PPD2CSPp spontaneous cyclization reaction | 6-Amino-2-oxohexanoate <-> H2O + Delta1-Piperideine-2-carboxylate | cytosol | - | - | -
L PipecolateNADP 2 oxidoreductase | H+ + NADPH + Delta1-Piperideine-2-carboxylate -> NADP+ + L-Pipecolate | cytosol | 1.5.1.21 | WP_086471060.1 | -
L Pipecolateoxygen 1 6 oxidoreductase | O2 + L-Pipecolate -> H+ + Hydrogen peroxide + 2,3,4,5-Tetrahydropyridine-2-carboxylate | cytosol | 1.5.3.7 | WP_086471712.1 | -
AAPSAS | H+ + H2O + 2,3,4,5-Tetrahydropyridine-2-carboxylate <-> L 2 Aminoadipate 6 semialdehyde | cytosol | 1.2.1.31, 1.4.1.18 | - | -
L-aminoadipate-semialdehyde dehydrogenase (NADH) | H2O + NAD+ + L 2 Aminoadipate 6 semialdehyde -> 2 H+ + NADH + L 2 Aminoadipate | cytosol | 1.2.1.31 | - | -
D Lysinepyruvate aminotransferase | Pyruvate + D-Lysine <-> D-Alanine + 6-Amino-2-oxohexanoate | cytosol | - | - | -
Glutarate-semialdehyde:NAD+ oxidoreductase | H2O + NAD+ + 5-Oxopentanoate -> 2 H+ + NADH + Glutarate | cytosol | 1.2.1.20 | WP_046104661.1 or WP_086470576.1 | -
Glutaryl-CoA synthetase | ATP + CoA + Glutarate -> ADP + Phosphate + Glutaryl-CoA | cytosol | 6.2.1.6 | WP_086470369.1 | -
Glutaryl-CoA dehydrogenase (citosol) | FAD + H+ + Glutaryl-CoA -> Crotonoyl-CoA + CO2 + FADH2 | cytosol | 1.3.99.7 | - | -
Lysine racemase | L-Lysine <-> D-Lysine | cytosol | 5.1.1.9 | - | -
2 Oxoadipatelipoamde 2 oxidoreductase decarboxylating and acceptor succinylating | H+ + 2 Oxoadipate + Lipoamide -> CO2 + S-Glutaryldihydrolipoamide | cytosol | 1.2.4.2 | WP_086470367.1 | -
Glutaryl CoAdihydrolipoamide S succinyltransferase | CoA + S-Glutaryldihydrolipoamide -> Dihydrolipoamide + Glutaryl-CoA | cytosol | 2.3.1.61 | WP_086470368.1 | -

Genes: WP_086471060.1, WP_086470369.1, WP_086470368.1, WP_086471712.1, WP_086470367.1, WP_046104661.1, WP_086470576.1